Organism: Kalanchoe laxiflora
Source: PlantRegMap (part 2 of 2)
Method: promoter scan with the factor's binding motif, no further support

Genes with the motif in their promoter, continued:
Kaladp0054s0002, Kaladp0054s0005, Kaladp0054s0008, Kaladp0054s0026, Kaladp0054s0031, Kaladp0054s0057, Kaladp0054s0072, Kaladp0055s0042, Kaladp0055s0043, Kaladp0055s0059, Kaladp0055s0060, Kaladp0055s0064, Kaladp0055s0079, Kaladp0055s0080, Kaladp0055s0091, Kaladp0055s0101, Kaladp0055s0103, Kaladp0055s0110, Kaladp0055s0124, Kaladp0055s0125, Kaladp0055s0133, Kaladp0055s0153, Kaladp0055s0156, Kaladp0055s0157, Kaladp0055s0178,
Kaladp0055s0181, Kaladp0055s0230, Kaladp0055s0256, Kaladp0055s0282, Kaladp0055s0291, Kaladp0055s0292, Kaladp0055s0295, Kaladp0055s0303, Kaladp0055s0304, Kaladp0055s0315, Kaladp0055s0321, Kaladp0055s0323, Kaladp0055s0327, Kaladp0055s0349, Kaladp0055s0366, Kaladp0055s0370, Kaladp0055s0377, Kaladp0055s0378, Kaladp0055s0396, Kaladp0055s0404, Kaladp0055s0411, Kaladp0055s0438, Kaladp0055s0439, Kaladp0055s0462, Kaladp0055s0501,
Kaladp0055s0504, Kaladp0055s0505, Kaladp0055s0523, Kaladp0055s0541, Kaladp0055s0545, Kaladp0056s0024, Kaladp0056s0025, Kaladp0056s0038, Kaladp0056s0049, Kaladp0056s0051, Kaladp0056s0060, Kaladp0056s0099, Kaladp0056s0152, Kaladp0057s0010, Kaladp0057s0049, Kaladp0057s0085, Kaladp0057s0086, Kaladp0057s0099, Kaladp0057s0107, Kaladp0057s0142, Kaladp0057s0150, Kaladp0058s0017, Kaladp0058s0034, Kaladp0058s0044, Kaladp0058s0061,
Kaladp0058s0063, Kaladp0058s0068, Kaladp0058s0076, Kaladp0058s0077, Kaladp0058s0080, Kaladp0058s0088, Kaladp0058s0089, Kaladp0058s0091, Kaladp0058s0092, Kaladp0058s0094, Kaladp0058s0097, Kaladp0058s0107, Kaladp0058s0114, Kaladp0058s0140, Kaladp0058s0143, Kaladp0058s0151, Kaladp0058s0161, Kaladp0058s0166, Kaladp0058s0180, Kaladp0058s0181, Kaladp0058s0185, Kaladp0058s0211, Kaladp0058s0212, Kaladp0058s0231, Kaladp0058s0233,
Kaladp0058s0234, Kaladp0058s0259, Kaladp0058s0269, Kaladp0058s0283, Kaladp0058s0288, Kaladp0058s0289, Kaladp0058s0291, Kaladp0058s0304, Kaladp0058s0312, Kaladp0058s0318, Kaladp0058s0320, Kaladp0058s0321, Kaladp0058s0327, Kaladp0058s0337, Kaladp0058s0366, Kaladp0058s0373, Kaladp0058s0391, Kaladp0058s0394, Kaladp0058s0405, Kaladp0058s0409, Kaladp0058s0422, Kaladp0058s0431, Kaladp0058s0458, Kaladp0058s0459, Kaladp0058s0501,
Kaladp0058s0524, Kaladp0058s0561, Kaladp0058s0572, Kaladp0058s0619, Kaladp0058s0621, Kaladp0058s0634, Kaladp0058s0658, Kaladp0059s0013, Kaladp0059s0015, Kaladp0059s0017, Kaladp0059s0022, Kaladp0059s0023, Kaladp0059s0025, Kaladp0059s0033, Kaladp0059s0036, Kaladp0059s0043, Kaladp0059s0074, Kaladp0059s0079, Kaladp0059s0085, Kaladp0059s0112, Kaladp0059s0150, Kaladp0059s0161, Kaladp0059s0177, Kaladp0059s0186, Kaladp0059s0205,
Kaladp0059s0222, Kaladp0059s0240, Kaladp0059s0274, Kaladp0059s0279, Kaladp0059s0280, Kaladp0059s0287, Kaladp0059s0290, Kaladp0059s0307, Kaladp0059s0312, Kaladp0059s0320, Kaladp0059s0340, Kaladp0059s0346, Kaladp0060s0001, Kaladp0060s0045, Kaladp0060s0055, Kaladp0060s0061, Kaladp0060s0064, Kaladp0060s0066, Kaladp0060s0092, Kaladp0060s0113, Kaladp0060s0163, Kaladp0060s0167, Kaladp0060s0168, Kaladp0060s0174, Kaladp0060s0178,
Kaladp0060s0179, Kaladp0060s0181, Kaladp0060s0183, Kaladp0060s0184, Kaladp0060s0185, Kaladp0060s0186, Kaladp0060s0195, Kaladp0060s0196, Kaladp0060s0200, Kaladp0060s0203, Kaladp0060s0204, Kaladp0060s0210, Kaladp0060s0229, Kaladp0060s0248, Kaladp0060s0259, Kaladp0060s0278, Kaladp0060s0282, Kaladp0060s0287, Kaladp0060s0291, Kaladp0060s0292, Kaladp0060s0293, Kaladp0060s0312, Kaladp0060s0313, Kaladp0060s0319, Kaladp0060s0343,
Kaladp0060s0350, Kaladp0060s0351, Kaladp0060s0356, Kaladp0060s0365, Kaladp0060s0409, Kaladp0060s0412, Kaladp0060s0421, Kaladp0060s0427, Kaladp0060s0436, Kaladp0060s0437, Kaladp0060s0445, Kaladp0060s0455, Kaladp0060s0457, Kaladp0060s0483, Kaladp0060s0485, Kaladp0060s0492, Kaladp0060s0496, Kaladp0061s0010, Kaladp0061s0040, Kaladp0061s0069, Kaladp0061s0080, Kaladp0061s0098, Kaladp0061s0099, Kaladp0061s0117, Kaladp0061s0181,
Kaladp0062s0028, Kaladp0062s0068, Kaladp0062s0114, Kaladp0062s0115, Kaladp0062s0138, Kaladp0062s0146, Kaladp0062s0150, Kaladp0062s0161, Kaladp0062s0170, Kaladp0062s0172, Kaladp0062s0175, Kaladp0062s0187, Kaladp0062s0201, Kaladp0062s0217, Kaladp0062s0225, Kaladp0062s0243, Kaladp0063s0028, Kaladp0063s0032, Kaladp0064s0009, Kaladp0064s0020, Kaladp0064s0025, Kaladp0064s0032, Kaladp0064s0036, Kaladp0064s0041, Kaladp0064s0052,
Kaladp0064s0053, Kaladp0064s0054, Kaladp0064s0094, Kaladp0064s0099, Kaladp0064s0105, Kaladp0064s0119, Kaladp0064s0134, Kaladp0064s0147, Kaladp0064s0153, Kaladp0065s0011, Kaladp0065s0022, Kaladp0065s0023, Kaladp0065s0035, Kaladp0065s0051, Kaladp0066s0016, Kaladp0066s0030, Kaladp0066s0068, Kaladp0066s0090, Kaladp0066s0099, Kaladp0066s0116, Kaladp0067s0021, Kaladp0067s0030, Kaladp0067s0054, Kaladp0067s0073, Kaladp0067s0092,
Kaladp0067s0095, Kaladp0067s0097, Kaladp0067s0154, Kaladp0067s0166, Kaladp0067s0173, Kaladp0067s0183, Kaladp0067s0204, Kaladp0067s0220, Kaladp0067s0226, Kaladp0067s0261, Kaladp0067s0269, Kaladp0067s0296, Kaladp0068s0002, Kaladp0068s0011, Kaladp0068s0026, Kaladp0068s0053, Kaladp0068s0069, Kaladp0068s0070, Kaladp0068s0077, Kaladp0068s0098, Kaladp0068s0133, Kaladp0068s0143, Kaladp0068s0144, Kaladp0068s0149, Kaladp0068s0154,
Kaladp0068s0177, Kaladp0068s0179, Kaladp0068s0189, Kaladp0068s0208, Kaladp0068s0210, Kaladp0068s0223, Kaladp0068s0243, Kaladp0068s0268, Kaladp0068s0271, Kaladp0068s0273, Kaladp0068s0279, Kaladp0068s0363, Kaladp0069s0026, Kaladp0069s0027, Kaladp0069s0044, Kaladp0069s0056, Kaladp0069s0064, Kaladp0069s0067, Kaladp0069s0103, Kaladp0069s0106, Kaladp0069s0107, Kaladp0070s0016, Kaladp0070s0032, Kaladp0070s0046, Kaladp0070s0098,
Kaladp0070s0102, Kaladp0070s0108, Kaladp0070s0110, Kaladp0070s0120, Kaladp0070s0127, Kaladp0070s0139, Kaladp0070s0145, Kaladp0070s0161, Kaladp0071s0019, Kaladp0071s0020, Kaladp0071s0024, Kaladp0071s0029, Kaladp0071s0030, Kaladp0071s0036, Kaladp0071s0037, Kaladp0071s0038, Kaladp0071s0051, Kaladp0071s0086, Kaladp0071s0108, Kaladp0071s0110, Kaladp0071s0115, Kaladp0071s0169, Kaladp0071s0184, Kaladp0071s0188, Kaladp0071s0194,
Kaladp0071s0227, Kaladp0071s0232, Kaladp0071s0241, Kaladp0071s0256, Kaladp0071s0285, Kaladp0071s0310, Kaladp0071s0359, Kaladp0071s0364, Kaladp0071s0367, Kaladp0071s0376, Kaladp0071s0389, Kaladp0071s0399, Kaladp0071s0400, Kaladp0071s0416, Kaladp0071s0422, Kaladp0071s0436, Kaladp0071s0447, Kaladp0072s0007, Kaladp0072s0018, Kaladp0072s0048, Kaladp0072s0061, Kaladp0072s0062, Kaladp0073s0034, Kaladp0073s0037, Kaladp0073s0038,
Kaladp0073s0049, Kaladp0073s0062, Kaladp0073s0120, Kaladp0073s0136, Kaladp0074s0055, Kaladp0074s0056, Kaladp0074s0065, Kaladp0074s0078, Kaladp0075s0006, Kaladp0075s0017, Kaladp0075s0041, Kaladp0075s0042, Kaladp0075s0043, Kaladp0075s0048, Kaladp0075s0074, Kaladp0076s0007, Kaladp0076s0029, Kaladp0076s0030, Kaladp0076s0083, Kaladp0076s0089, Kaladp0076s0099, Kaladp0076s0160, Kaladp0076s0168, Kaladp0076s0214, Kaladp0076s0285,
Kaladp0076s0287, Kaladp0076s0330, Kaladp0076s0339, Kaladp0076s0345, Kaladp0076s0348, Kaladp0076s0370, Kaladp0076s0379, Kaladp0076s0383, Kaladp0076s0392, Kaladp0076s0398, Kaladp0076s0415, Kaladp0076s0419, Kaladp0079s0022, Kaladp0079s0024, Kaladp0079s0027, Kaladp0079s0063, Kaladp0079s0077, Kaladp0079s0088, Kaladp0079s0148, Kaladp0079s0154, Kaladp0079s0155, Kaladp0079s0162, Kaladp0079s0163, Kaladp0079s0182, Kaladp0079s0193,
Kaladp0080s0009, Kaladp0080s0014, Kaladp0080s0062, Kaladp0080s0088, Kaladp0080s0094, Kaladp0080s0111, Kaladp0080s0119, Kaladp0080s0125, Kaladp0080s0143, Kaladp0081s0015, Kaladp0081s0034, Kaladp0081s0043, Kaladp0081s0049, Kaladp0081s0051, Kaladp0081s0061, Kaladp0081s0077, Kaladp0081s0089, Kaladp0081s0102, Kaladp0081s0112, Kaladp0081s0136, Kaladp0081s0194, Kaladp0081s0243, Kaladp0081s0253, Kaladp0081s0254, Kaladp0081s0259,
Kaladp0081s0273, Kaladp0081s0279, Kaladp0081s0280, Kaladp0081s0283, Kaladp0081s0293, Kaladp0081s0303, Kaladp0081s0304, Kaladp0081s0308, Kaladp0081s0323, Kaladp0081s0354, Kaladp0081s0358, Kaladp0081s0364, Kaladp0081s0373, Kaladp0081s0385, Kaladp0081s0413, Kaladp0082s0034, Kaladp0082s0035, Kaladp0082s0045, Kaladp0082s0080, Kaladp0082s0110, Kaladp0082s0116, Kaladp0082s0140, Kaladp0082s0192, Kaladp0082s0198, Kaladp0083s0010,
Kaladp0083s0021, Kaladp0083s0025, Kaladp0083s0041, Kaladp0083s0094, Kaladp0084s0020, Kaladp0084s0022, Kaladp0084s0046, Kaladp0084s0099, Kaladp0085s0036, Kaladp0085s0046, Kaladp0085s0064, Kaladp0085s0067, Kaladp0085s0075, Kaladp0085s0077, Kaladp0085s0081, Kaladp0085s0083, Kaladp0085s0087, Kaladp0085s0099, Kaladp0086s0022, Kaladp0086s0034, Kaladp0086s0035, Kaladp0086s0045, Kaladp0086s0047, Kaladp0086s0052, Kaladp0087s0017,
Kaladp0087s0038, Kaladp0087s0054, Kaladp0087s0058, Kaladp0087s0087, Kaladp0087s0110, Kaladp0087s0113, Kaladp0087s0114, Kaladp0087s0148, Kaladp0087s0166, Kaladp0087s0170, Kaladp0087s0181, Kaladp0087s0185, Kaladp0088s0010, Kaladp0088s0017, Kaladp0088s0020, Kaladp0088s0062, Kaladp0088s0102, Kaladp0088s0109, Kaladp0088s0113, Kaladp0089s0001, Kaladp0089s0010, Kaladp0089s0044, Kaladp0089s0060, Kaladp0089s0121, Kaladp0089s0124,
Kaladp0089s0125, Kaladp0089s0133, Kaladp0090s0036, Kaladp0090s0068, Kaladp0090s0087, Kaladp0091s0001, Kaladp0091s0024, Kaladp0091s0061, Kaladp0091s0076, Kaladp0091s0097, Kaladp0091s0119, Kaladp0091s0135, Kaladp0091s0143, Kaladp0091s0149, Kaladp0091s0151, Kaladp0091s0165, Kaladp0091s0171, Kaladp0091s0184, Kaladp0092s0011, Kaladp0092s0025, Kaladp0092s0078, Kaladp0092s0079, Kaladp0092s0085, Kaladp0092s0087, Kaladp0092s0117,
Kaladp0092s0122, Kaladp0092s0168, Kaladp0092s0191, Kaladp0092s0204, Kaladp0092s0205, Kaladp0092s0208, Kaladp0092s0232, Kaladp0093s0022, Kaladp0093s0033, Kaladp0093s0034, Kaladp0093s0049, Kaladp0093s0060, Kaladp0093s0063, Kaladp0093s0158, Kaladp0094s0003, Kaladp0094s0041, Kaladp0094s0058, Kaladp0094s0078, Kaladp0094s0088, Kaladp0094s0098, Kaladp0094s0099, Kaladp0094s0100, Kaladp0094s0110, Kaladp0094s0112, Kaladp0094s0137,
Kaladp0095s0029, Kaladp0095s0040, Kaladp0095s0053, Kaladp0095s0061, Kaladp0095s0062, Kaladp0095s0065, Kaladp0095s0066, Kaladp0095s0080, Kaladp0095s0087, Kaladp0095s0092, Kaladp0095s0097, Kaladp0095s0098, Kaladp0095s0102, Kaladp0095s0121, Kaladp0095s0122, Kaladp0095s0142, Kaladp0095s0150, Kaladp0095s0153, Kaladp0095s0163, Kaladp0095s0164, Kaladp0095s0178, Kaladp0095s0180, Kaladp0095s0197, Kaladp0095s0206, Kaladp0095s0208,
Kaladp0095s0214, Kaladp0095s0228, Kaladp0095s0231, Kaladp0095s0251, Kaladp0095s0254, Kaladp0095s0267, Kaladp0095s0269, Kaladp0095s0276, Kaladp0095s0293, Kaladp0095s0296, Kaladp0095s0305, Kaladp0095s0307, Kaladp0095s0325, Kaladp0095s0343, Kaladp0095s0344, Kaladp0095s0391, Kaladp0095s0392, Kaladp0095s0401, Kaladp0095s0404, Kaladp0095s0405, Kaladp0095s0410, Kaladp0095s0411, Kaladp0095s0414, Kaladp0095s0421, Kaladp0095s0429,
Kaladp0095s0440, Kaladp0095s0460, Kaladp0095s0466, Kaladp0095s0470, Kaladp0095s0471, Kaladp0095s0549, Kaladp0095s0567, Kaladp0095s0584, Kaladp0095s0589, Kaladp0095s0596, Kaladp0095s0604, Kaladp0095s0614, Kaladp0095s0635, Kaladp0095s0654, Kaladp0095s0659, Kaladp0095s0665, Kaladp0095s0687, Kaladp0095s0699, Kaladp0095s0724, Kaladp0095s0725, Kaladp0095s0734, Kaladp0095s0757, Kaladp0095s0822, Kaladp0095s0832, Kaladp0095s0840,
Kaladp0095s0850, Kaladp0096s0018, Kaladp0096s0019, Kaladp0096s0030, Kaladp0096s0051, Kaladp0096s0052, Kaladp0096s0056, Kaladp0096s0061, Kaladp0096s0083, Kaladp0096s0104, Kaladp0096s0105, Kaladp0096s0114, Kaladp0096s0118, Kaladp0096s0142, Kaladp0098s0003, Kaladp0098s0013, Kaladp0098s0014, Kaladp0098s0044, Kaladp0098s0045, Kaladp0098s0047, Kaladp0098s0054, Kaladp0098s0078, Kaladp0098s0082, Kaladp0098s0083, Kaladp0098s0105,
Kaladp0098s0151, Kaladp0098s0206, Kaladp0098s0207, Kaladp0098s0220, Kaladp0098s0232, Kaladp0098s0246, Kaladp0099s0004, Kaladp0099s0005, Kaladp0099s0050, Kaladp0099s0052, Kaladp0099s0053, Kaladp0099s0060, Kaladp0099s0074, Kaladp0099s0083, Kaladp0099s0095, Kaladp0099s0102, Kaladp0099s0124, Kaladp0099s0127, Kaladp0100s0038, Kaladp0100s0058, Kaladp0100s0070, Kaladp0100s0093, Kaladp0100s0094, Kaladp0101s0017, Kaladp0101s0021,
Kaladp0101s0048, Kaladp0101s0061, Kaladp0101s0079, Kaladp0101s0083, Kaladp0101s0092, Kaladp0101s0096, Kaladp0101s0105, Kaladp0101s0106, Kaladp0101s0121, Kaladp0101s0133, Kaladp0101s0134, Kaladp0101s0135, Kaladp0101s0136, Kaladp0101s0165, Kaladp0101s0181, Kaladp0101s0198, Kaladp0101s0209, Kaladp0101s0210, Kaladp0101s0215, Kaladp0101s0252, Kaladp0101s0254, Kaladp0101s0280, Kaladp0101s0283, Kaladp0101s0284, Kaladp0101s0291,
Kaladp0101s0319, Kaladp0102s0028, Kaladp0102s0031, Kaladp0102s0033, Kaladp0102s0067, Kaladp0102s0090, Kaladp0102s0091, Kaladp0102s0107, Kaladp0102s0116, Kaladp0102s0126, Kaladp0102s0131, Kaladp0102s0132, Kaladp0102s0138, Kaladp0102s0150, Kaladp0102s0160, Kaladp0103s0005, Kaladp0103s0009, Kaladp0103s0030, Kaladp0103s0032, Kaladp0103s0035, Kaladp0103s0037, Kaladp0110s0007, Kaladp0110s0012, Kaladp0119s0003, Kaladp0131s0024,
Kaladp0131s0037, Kaladp0148s0001, Kaladp0151s0002, Kaladp0152s0016, Kaladp0153s0002, Kaladp0167s0003, Kaladp0167s0005, Kaladp0168s0007, Kaladp0168s0017, Kaladp0168s0018, Kaladp0172s0014, Kaladp0172s0024, Kaladp0172s0032, Kaladp0172s0034, Kaladp0172s0038, Kaladp0177s0005, Kaladp0180s0001, Kaladp0188s0001, Kaladp0191s0002, Kaladp0192s0008, Kaladp0192s0009, Kaladp0192s0041, Kaladp0207s0002, Kaladp0208s0006, Kaladp0208s0009,
Kaladp0208s0015, Kaladp0208s0021, Kaladp0213s0009, Kaladp0232s0002, Kaladp0254s0010, Kaladp0262s0001, Kaladp0262s0010, Kaladp0262s0021, Kaladp0266s0029, Kaladp0268s0004, Kaladp0277s0001, Kaladp0278s0004, Kaladp0278s0005, Kaladp0278s0008, Kaladp0278s0038, Kaladp0278s0039, Kaladp0300s0011, Kaladp0319s0003, Kaladp0325s0002, Kaladp0337s0003, Kaladp0351s0007, Kaladp0351s0018, Kaladp0351s0027, Kaladp0374s0002, Kaladp0375s0003,
Kaladp0381s0001, Kaladp0393s0003, Kaladp0395s0003, Kaladp0395s0044, Kaladp0418s0031, Kaladp0423s0001, Kaladp0423s0002, Kaladp0424s0005, Kaladp0427s0020, Kaladp0427s0036, Kaladp0442s0027, Kaladp0442s0036, Kaladp0442s0046, Kaladp0457s0009, Kaladp0457s0010, Kaladp0457s0022, Kaladp0469s0001, Kaladp0472s0013, Kaladp0472s0021, Kaladp0476s0005, Kaladp0476s0019, Kaladp0489s0004, Kaladp0490s0014, Kaladp0490s0018, Kaladp0492s0002,
Kaladp0498s0003, Kaladp0515s0049, Kaladp0515s0056, Kaladp0515s0058, Kaladp0515s0079, Kaladp0515s0096, Kaladp0515s0110, Kaladp0515s0145, Kaladp0515s0163, Kaladp0515s0169, Kaladp0515s0181, Kaladp0515s0182, Kaladp0515s0193, Kaladp0515s0201, Kaladp0515s0202, Kaladp0515s0203, Kaladp0515s0208, Kaladp0515s0235, Kaladp0516s0004, Kaladp0517s0004, Kaladp0536s0009, Kaladp0538s0010, Kaladp0538s0016, Kaladp0538s0018, Kaladp0538s0024,
Kaladp0545s0005, Kaladp0550s0024, Kaladp0550s0032, Kaladp0550s0033, Kaladp0550s0043, Kaladp0550s0044, Kaladp0550s0045, Kaladp0550s0065, Kaladp0550s0079, Kaladp0556s0001, Kaladp0561s0002, Kaladp0561s0008, Kaladp0569s0001, Kaladp0571s0001, Kaladp0574s0001, Kaladp0577s0007, Kaladp0577s0009, Kaladp0577s0018, Kaladp0577s0019, Kaladp0577s0025, Kaladp0577s0027, Kaladp0585s0001, Kaladp0587s0003, Kaladp0589s0002, Kaladp0589s0013,
Kaladp0593s0001, Kaladp0606s0017, Kaladp0607s0016, Kaladp0607s0025, Kaladp0607s0034, Kaladp0607s0035, Kaladp0607s0039, Kaladp0610s0003, Kaladp0630s0029, Kaladp0630s0035, Kaladp0630s0037, Kaladp0630s0039, Kaladp0630s0047, Kaladp0630s0060, Kaladp0630s0080, Kaladp0640s0004, Kaladp0651s0004, Kaladp0656s0001, Kaladp0666s0005, Kaladp0666s0009, Kaladp0666s0018, Kaladp0666s0029, Kaladp0666s0037, Kaladp0671s0006, Kaladp0671s0012,
Kaladp0671s0016, Kaladp0671s0017, Kaladp0674s0029, Kaladp0674s0030, Kaladp0674s0052, Kaladp0674s0057, Kaladp0674s0065, Kaladp0674s0079, Kaladp0674s0087, Kaladp0674s0111, Kaladp0674s0116, Kaladp0674s0119, Kaladp0674s0121, Kaladp0674s0128, Kaladp0674s0133, Kaladp0674s0152, Kaladp0674s0174, Kaladp0693s0005, Kaladp0700s0001, Kaladp0728s0002, Kaladp0733s0001, Kaladp0734s0003, Kaladp0747s0008, Kaladp0748s0024, Kaladp0748s0039,
Kaladp0756s0003, Kaladp0756s0007, Kaladp0757s0001, Kaladp0771s0001, Kaladp0772s0001, Kaladp0772s0002, Kaladp0777s0001, Kaladp0779s0019, Kaladp0791s0008, Kaladp0793s0001, Kaladp0803s0001, Kaladp0808s0004, Kaladp0808s0064, Kaladp0809s0012, Kaladp0809s0024, Kaladp0809s0025, Kaladp0809s0072, Kaladp0809s0102, Kaladp0809s0109, Kaladp0809s0122, Kaladp0809s0128, Kaladp0809s0138, Kaladp0809s0141, Kaladp0821s0003, Kaladp0822s0022,
Kaladp0822s0023, Kaladp0824s0003, Kaladp0824s0008, Kaladp0840s0032, Kaladp0840s0038, Kaladp0863s0009, Kaladp0863s0015, Kaladp0863s0021, Kaladp0863s0022, Kaladp0863s0033, Kaladp0867s0008, Kaladp0867s0030, Kaladp0867s0039, Kaladp0868s0005, Kaladp0868s0009, Kaladp0868s0021, Kaladp0868s0023, Kaladp0868s0028, Kaladp0868s0035, Kaladp0877s0004, Kaladp0878s0018, Kaladp0878s0023, Kaladp0878s0025, Kaladp0878s0029, Kaladp0878s0037,
Kaladp0878s0043, Kaladp0878s0054, Kaladp0881s0003, Kaladp0906s0004, Kaladp0906s0006, Kaladp0909s0001, Kaladp0912s0001, Kaladp0912s0009, Kaladp0913s0001, Kaladp0913s0003, Kaladp0914s0002, Kaladp0921s0001, Kaladp0921s0002, Kaladp0921s0003, Kaladp0921s0014, Kaladp0926s0010, Kaladp0926s0017, Kaladp0926s0019, Kaladp0958s0004, Kaladp0959s0006, Kaladp0964s0019, Kaladp0964s0028, Kaladp0967s0026, Kaladp0972s0006, Kaladp0972s0013,
Kaladp0972s0024, Kaladp0977s0012, Kaladp0979s0002, Kaladp0979s0004, Kaladp0996s0005, Kaladp0996s0008, Kaladp0998s0001, Kaladp0998s0002, Kaladp0998s0003, Kaladp1000s0001, Kaladp1000s0002, Kaladp1001s0006, Kaladp1006s0006, Kaladp1006s0022, Kaladp1006s0024, Kaladp1013s0001, Kaladp1016s0007, Kaladp1016s0008, Kaladp1038s0005, Kaladp1050s0001, Kaladp1071s0004, Kaladp1071s0005, Kaladp1113s0001, Kaladp1119s0002, Kaladp1129s0010,
Kaladp1129s0016, Kaladp1129s0021, Kaladp1129s0023, Kaladp1129s0043, Kaladp1129s0048, Kaladp1141s0004, Kaladp1141s0007, Kaladp1144s0003, Kaladp1144s0005, Kaladp1154s0002, Kaladp1182s0005, Kaladp1192s0004, Kaladp1192s0012, Kaladp1198s0007, Kaladp1205s0001, Kaladp1205s0003, Kaladp1207s0004, Kaladp1221s0007, Kaladp1221s0012, Kaladp1222s0010, Kaladp1222s0020, Kaladp1222s0032, Kaladp1222s0052, Kaladp1222s0064, Kaladp1222s0080,
Kaladp1239s0003, Kaladp1241s0001, Kaladp1244s0002, Kaladp1246s0017, Kaladp1256s0001, Kaladp1262s0002, Kaladp1262s0003, Kaladp1262s0009, Kaladp1277s0001, Kaladp1279s0002, Kaladp1303s0002, Kaladp1303s0003, Kaladp1304s0002, Kaladp1305s0002, Kaladp1305s0004, Kaladp1307s0001, Kaladp1310s0009, Kaladp1310s0013, Kaladp1314s0008, Kaladp1314s0009, Kaladp1314s0019, Kaladp1316s0002, Kaladp1318s0001, Kaladp1319s0010, Kaladp1319s0022,
Kaladp1322s0001, Kaladp1324s0016, Kaladp1324s0023, Kaladp1324s0030, Kaladp1324s0033, Kaladp1324s0039

Regulon: Kaladp0089s0020 targets
